Pathway: Cobalamin transport and metabolism - Alkalihalophilus pseudofirmus
KEGG pathway bpf04980
Organism: Alkalihalophilus pseudofirmus (Prokaryotes > Bacteria > Bacilli > Alkalihalophilus)
Projected from a reference pathway through KEGG orthologs, so not all of it need apply to this organism.
Class: Organismal Systems > Digestive system

[Interactions and regulation (reference wiring, genes placed by orthology)]
BpOF4_15140 [MMAB] activates Cob(II)alamin by binding.
Cobamide coenzyme activates mcmC/mcmB.
Cobamide coenzyme binds argK.
argK binds mcmC/mcmB.

[Genes]
metH (BpOF4_15305): 5-methyltetrahydrofolate S-homocysteine methyltransferase [K00548; EC 2.1.1.13]
BpOF4_15140: hypothetical protein [K00798; EC 2.5.1.17]
mcmC (BpOF4_02440): methylmalonyl-CoA mutase [K01847; EC 5.4.99.2]
mcmB (BpOF4_02445): methylmalonyl-CoA mutase beta subunit [K01847; EC 5.4.99.2]
argK (BpOF4_02435): GTPase [K07588; EC 3.6.5.-]
